IMP biosynthesis via de novo pathway in Anoxybacter fermentans

Class: Purine metabolism. Proteins placed by automatic annotation (unreviewed entries).

Sub-pathway: IMP from 5-formamido-1-(5-phospho-D-ribosyl)imidazole-4-carboxamide
Step 1 of 1: IMP cyclohydrolase (EC 3.5.4.10); phosphoribosylaminoimidazolecarboxamide formyltransferase (EC 2.1.2.3). Genes: purH (BBF96_12970, A0A3Q9HS04)
  IMP + H2O = 5-formamido-1-(5-phospho-D-ribosyl)imidazole-4-carboxamide [RHEA:18445]
  (6R)-10-formyltetrahydrofolate + 5-amino-1-(5-phospho-beta-D-ribosyl)imidazole-4-carboxamide = 5-formamido-1-(5-phospho-D-ribosyl)imidazole-4-carboxamide + (6S)-5,6,7,8-tetrahydrofolate [RHEA:22192]

Sub-pathway: N(1)-(5-phospho-D-ribosyl)glycinamide from 5-phospho-alpha-D-ribose 1-diphosphate
Step 1 of 2: amidophosphoribosyltransferase (EC 2.4.2.14). Genes: purF (BBF96_12985, A0A3Q9HRQ6)
  5-phospho-beta-D-ribosylamine + L-glutamate + diphosphate = 5-phospho-alpha-D-ribose 1-diphosphate + L-glutamine + H2O [RHEA:14905]
Step 2 of 2: phosphoribosylamine--glycine ligase (EC 6.3.4.13). Genes: purD (BBF96_13080, A0A3Q9HSA4)
  5-phospho-beta-D-ribosylamine + glycine + ATP = N(1)-(5-phospho-beta-D-ribosyl)glycinamide + ADP + phosphate + H(+) [RHEA:17453]

Sub-pathway: N(2)-formyl-N(1)-(5-phospho-D-ribosyl)glycinamide from N(1)-(5-phospho-D-ribosyl)glycinamide (10-formyl THF route)
Step 1 of 1: phosphoribosylglycinamide formyltransferase 1 (EC 2.1.2.2). Genes: purN (BBF96_12975, A0A3Q9HSD5)
  N(1)-(5-phospho-beta-D-ribosyl)glycinamide + (6R)-10-formyltetrahydrofolate = N(2)-formyl-N(1)-(5-phospho-beta-D-ribosyl)glycinamide + (6S)-5,6,7,8-tetrahydrofolate + H(+) [RHEA:15053]

Sub-pathway: 5-amino-1-(5-phospho-D-ribosyl)imidazole from N(2)-formyl-N(1)-(5-phospho-D-ribosyl)glycinamide
Step 1 of 2: phosphoribosylformylglycinamidine synthase (EC 6.3.5.3). Genes: purL (BBF96_12990, A0A3S9T0W4), purS (BBF96_13000, A0A3S9T151)
  N(2)-formyl-N(1)-(5-phospho-beta-D-ribosyl)glycinamide + L-glutamine + ATP + H2O = 2-formamido-N(1)-(5-O-phospho-beta-D-ribosyl)acetamidine + L-glutamate + ADP + phosphate + H(+) [RHEA:17129]
Step 1 of 2: phosphoribosylformylglycinamidine synthase (EC 6.3.5.3); glutaminase (EC 3.5.1.2). Genes: purQ (BBF96_12995, A0A3Q9HTT3)
  N(2)-formyl-N(1)-(5-phospho-beta-D-ribosyl)glycinamide + L-glutamine + ATP + H2O = 2-formamido-N(1)-(5-O-phospho-beta-D-ribosyl)acetamidine + L-glutamate + ADP + phosphate + H(+) [RHEA:17129]
  L-glutamine + H2O = L-glutamate + NH4(+) [RHEA:15889]
Step 2 of 2: phosphoribosylformylglycinamidine cyclo-ligase (EC 6.3.3.1). Genes: purM (BBF96_12980, A0A3S9T109)
  2-formamido-N(1)-(5-O-phospho-beta-D-ribosyl)acetamidine + ATP = 5-amino-1-(5-phospho-beta-D-ribosyl)imidazole + ADP + phosphate + H(+) [RHEA:23032]

Sub-pathway: 5-amino-1-(5-phospho-D-ribosyl)imidazole-4-carboxylate from 5-amino-1-(5-phospho-D-ribosyl)imidazole (N5-CAIR route)
Step 2 of 2: 5-(carboxyamino)imidazole ribonucleotide mutase (EC 5.4.99.18). Genes: purE (BBF96_13075, A0A3S9T129)
  5-carboxyamino-1-(5-phospho-D-ribosyl)imidazole + H(+) = 5-amino-1-(5-phospho-D-ribosyl)imidazole-4-carboxylate [RHEA:13193]

Sub-pathway: 5-amino-1-(5-phospho-D-ribosyl)imidazole-4-carboxamide from 5-amino-1-(5-phospho-D-ribosyl)imidazole-4-carboxylate
Step 1 of 2: phosphoribosylaminoimidazolesuccinocarboxamide synthase (EC 6.3.2.6). Genes: purC (BBF96_13005, A0A3S9T348)
  5-amino-1-(5-phospho-D-ribosyl)imidazole-4-carboxylate + L-aspartate + ATP = (2S)-2-[5-amino-1-(5-phospho-beta-D-ribosyl)imidazole-4-carboxamido]succinate + ADP + phosphate + 2 H(+) [RHEA:22628]
Step 2 of 2: adenylosuccinate lyase (EC 4.3.2.2). Genes: BBF96_13090 (A0A3S9T1F7)
  N(6)-(1,2-dicarboxyethyl)-AMP = fumarate + AMP [RHEA:16853]
  (2S)-2-[5-amino-1-(5-phospho-beta-D-ribosyl)imidazole-4-carboxamido]succinate = 5-amino-1-(5-phospho-beta-D-ribosyl)imidazole-4-carboxamide + fumarate [RHEA:23920]
